Vesicle trafficking > anterograde trafficking > lytic vacuole trafficking machinery > regulatory protein *(CAP2)
Solanum tuberosum, MapMan bin assignment (Mercator4 v7, UniTato)

Identifier: 22.1.5.2
Parent bin: Vesicle trafficking > anterograde trafficking > lytic vacuole trafficking machinery

Genes assigned to this bin (2):
- Soltu.DM.03G003740
- Soltu.DM.02G023980
